One subsystem of Gut microbiome atlas model msp_1169c, a genome-scale metabolic model of Sphaerochaeta sp. Phil3 (metagenomic species pangenome msp_1169c): 9 reactions.
The model file names no subsystems; reactions are grouped by the subsystem or pathway that their identifiers have in BiGG, VMH, KEGG or MetaCyc, so a group may be only a fragment of its pathway.

1. 5-Aminolevulinate hydro-lyase(adding 5-aminolevulinate and, EC 4.2.1.24
   2 5-Aminolevulinate → 2 H2O + H+ + Porphobilinogen  (cytosol)

2. Porphobilinogen ammonia-lyase (polymerizing), EC 2.5.1.61, 4.3.1.8
   H2O + 4 Porphobilinogen → 4 NH3 + Hydroxymethylbilane  (cytosol)

3. Hydroxymethylbilane hydro-lyase(cyclizing), EC 4.2.1.75
   Hydroxymethylbilane ⇌ H2O + UroporphyrinogenIII  (cytosol)

4. Nicotinate-nucleotide:dimethylbenzimidazole, EC 2.4.2.21
   Nicotinate ribonucleotide + Dimethylbenzimidazole ⇌ H+ + Niacin + alpha-Ribazole 5'-phosphate  (cytosol)

5. alpha-ribazole 5-phosphate phosphatase, EC 3.1.3.73
   H2O + alpha-Ribazole 5'-phosphate → Phosphate + H+ + alpha-Ribazole  (cytosol)

6. coproporphyrinogen-III:S-adenosyl-L-methionine, EC 1.3.99.22
   2 S-Adenosyl-L-methionine + CoproporphyrinogenIII ⇌ 2 CO2 + 2 L-Methionine + ProtoporphyrinogenIX + 2 5'-Deoxyadenosine  (cytosol)

7. cob(I)alamin adenosyltransferase, EC 2.5.1.17
   ATP + Cbl ⇌ Calomide + Triphosphate  (cytosol)

8. ATP:cob(I)yrinic acid-a,c-diamide Cobeta-adenosyltransferase, EC 2.5.1.17
   Triphosphate + Adenosyl cobyrinate diamide → ATP + Cob(I)yrinate diamide  (cytosol)

9. ATP:cobinamide Cobeta-adenosyltransferase, EC 2.5.1.17
   Triphosphate + Adenosyl cobinamide → ATP + Cobinamide  (cytosol)

Subsystem: Porphyrin and chlorophyll metabolism